Organism: Pistacia vera

Inferred computationally, by protein orthology, from the curated rice pathway; names of forms and residue numbers follow that pathway's proteins.

Steps (the source gives no order; links and order are inferred where one step's product is used by another):

Step 1: NPR1/NH1 activated by SA and Cu2+
Inputs: Cu2+ + ST + LOC116133960
Outputs: activated NPR1/NH1
Takes place in: cytosol
Where:
  ST = salicylate
  activated NPR1/NH1 = complex of Cu2+, ST, LOC116133960
Leads to: step 2

Step 2: Nuclear uptake of activated NPR1/NH1
Inputs: activated NPR1/NH1 [cytosol]
Outputs: activated NPR1/NH1 [nucleoplasm]
Leads to: step 3

Step 3: TGA2/4 like binds activated NPR1/NH1
Inputs: activated NPR1/NH1 + TGA2/4 like
Outputs: TGA/activated NPR1
Takes place in: nucleoplasm
Where:
  TGA2/4 like = any of Homologues of OS03G0318600, LOC116118248
  Homologues of OS03G0318600 = any of LOC116135442, LOC116144120
  TGA/activated NPR1 = complex of activated NPR1/NH1, TGA2/4 like
Leads to: step 4

Step 4: SSN2 binds TGA/activated NPR1
Inputs: LOC116119376 + TGA/activated NPR1
Outputs: TGA/NPR1/SSN2 complex
Takes place in: nucleoplasm
Where:
  TGA/NPR1/SSN2 complex = complex of TGA/activated NPR1, LOC116119376

Step 5: Formation of EDS1/PAD4 complex
Inputs: LOC116139076 + Homologues of PAD4/EDS1 (Os09g0392100)
Outputs: EDS1/PAD4 complex
Takes place in: cytosol
Positive regulators: ST
Where:
  Homologues of PAD4/EDS1 (Os09g0392100) = any of EVM0021151, LOC116137958
  EDS1/PAD4 complex = complex of LOC116139076, Homologues of PAD4/EDS1 (Os09g0392100)
Leads to: step 6

Step 6: Nuclear uptake of EDs1/PAD4 complex
Inputs: EDS1/PAD4 complex [cytosol]
Outputs: EDS1/PAD4 complex [nucleoplasm]
Leads to: step 7

Step 7: Transcription of ICS1(Os09g0361500)
Outputs: LOC116110251
Takes place in: nucleoplasm
Positive regulators: activated CaM/CBP60g/SARD1 complex | EDS1/PAD4 complex | CPK5/Ca2+/WRKY complex
Negative regulators: activated CaM/CBP60a complex
Where:
  activated CaM/CBP60g/SARD1 complex = complex of Homologues of Os02g0177800, LOC116137752, CaM/Ca2+
  Homologues of Os02g0177800 = any of LOC116115503, LOC116107955
  CaM/Ca2+ = complex of Ca2+, Ghost homologue of CaM
  activated CaM/CBP60a complex = complex of LOC116135769, CaM/Ca2+
  CPK5/Ca2+/WRKY complex = complex of CPK5/Ca2+ complex, Homologues of Os06g0649000
  CPK5/Ca2+ complex = complex of LOC116117022, Ca2+
  Homologues of Os06g0649000 = any of LOC116138100, LOC116142057

Step 8: Cu2+ Salicylic acid activate NPR3/NPR4
Inputs: Homologues of OsNH3/OsNH2/NPR3/NPR4 Like (OS01G0767900) + Cu2+ + ST
Outputs: activated NPR3/NPR4
Takes place in: cytosol
Where:
  Homologues of OsNH3/OsNH2/NPR3/NPR4 Like (OS01G0767900) = any of EVM0031462, LOC116139259
  activated NPR3/NPR4 = complex of Cu2+, ST, Homologues of OsNH3/OsNH2/NPR3/NPR4 Like (OS01G0767900)
Leads to: step 9

Step 9: Proteasomal degradation of OsNH1/NPR1 like
Inputs: LOC116133960
Takes place in: cytosol
Positive regulators: activated NPR3/NPR4

Step 10: Transcription of HSF1
Outputs: LOC116111467
Takes place in: nucleoplasm

Step 11: Transcription of WRKY42
Outputs: LOC116134876
Takes place in: nucleoplasm

Step 12: Transcription of WRKY62
Outputs: Homologues of WRKY76 (Os09g0417600)
Takes place in: nucleoplasm
Positive regulators: Phosphorylated WRKY 45
Where:
  Homologues of WRKY76 (Os09g0417600) = any of EVM0030201, LOC116138099

Step 13: Transcription of WRKY 76
Outputs: Homologues of WRKY76 (Os09g0417600)
Takes place in: nucleoplasm

Step 14: SA binds and activates OsMPK6
Inputs: ST + LOC116107478
Outputs: activated MPK6
Takes place in: cytosol
Where:
  activated MPK6 = complex of ST, LOC116107478

Step 15: Homologous recombination DNA repair (BRCA2A like)
Inputs: LOC116143487 + DNA breakage
Outputs: Homologous recombination/ DNA repair
Takes place in: nucleoplasm

Step 16: Homologous recombiantion DNA repair (RAD51)
Inputs: LOC116125930 + DNA breakage
Outputs: Homologous recombination/ DNA repair
Takes place in: nucleoplasm
Positive regulators: salicylate

Members (25): EVM0021151, EVM0030201, EVM0031462, LOC116107478, LOC116107955, LOC116110251, LOC116111467, LOC116115503, LOC116117022, LOC116118248, LOC116119376, LOC116125930, LOC116133960, LOC116134876, LOC116135442, LOC116135769, LOC116137752, LOC116137958, LOC116138099, LOC116138100, LOC116139076, LOC116139259, LOC116142057, LOC116143487, LOC116144120

These steps make up the pathway: Salicylic acid signaling
Plant Reactome R-PVE-6788019

Part of: Hormone signaling, transport, and metabolism